Lipopolysaccharide biosynthesis in Acinetobacter bouvetii DSM 14964 = CIP 107468

Class: Bacterial outer membrane biogenesis. Proteins placed by automatic annotation (unreviewed entries).

Member: 3-deoxy-8-phosphooctulonate synthase (EC 2.5.1.55). Genes: kdsA (F941_01372, N9CCN8)
  D-arabinose 5-phosphate + phosphoenolpyruvate + H2O = 3-deoxy-alpha-D-manno-2-octulosonate-8-phosphate + phosphate [RHEA:14053]
Member: Kdo2-lipid IVA acyltransferase (EC 2.3.1.241). Genes: lpxL (F941_00415, N9CEU3)
  an alpha-Kdo-(2->4)-alpha-Kdo-(2->6)-lipid IVA + a fatty acyl-[ACP] = an alpha-Kdo-(2->4)-alpha-Kdo-(2->6)-(acyl)-lipid IVA + holo-[ACP] [RHEA:69396]
